One subsystem of EMBL GEMs Rhodothermus marinus DSM 4252, a genome-scale metabolic model of Rhodothermus marinus DSM 4252: 3 reactions and 1 gene.
The model file names no subsystems; reactions are grouped by the subsystem or pathway that their identifiers have in BiGG, VMH, KEGG or MetaCyc, so a group may be only a fragment of its pathway.

1. 2-oxoglutarate synthase (rev), EC 1.2.7.3
   2-Oxoglutarate + CoA + H+ + Oxidized ferredoxin -> CO2 + Succinyl-CoA + Reduced ferredoxin  (cytosol)

2. Pyruvate dehydrogenase (dihydrolipoamide dehydrogenase) reversible, EC 1.8.1.4
   NAD+ + Dihydrolipoamide -> H+ + NADH + Lipoamide  (cytosol)
   Genes: WP_012844466.1

3. Oxoglutarate dehydrogenase (lipoamide), EC 1.2.4.2
   2-Oxoglutarate + H+ + Lipoamide <-> CO2 + S Succinyldihydrolipoamide  (cytosol)

Subsystem: TCA cycle